Organism: Bifidobacterium felsineum. Proteins placed by automatic annotation (unreviewed entries).

Sub-pathway: L-serine from 3-phospho-D-glycerate
Step 1 of 3: phosphoglycerate dehydrogenase (EC 1.1.1.95); 2-oxoglutarate reductase (EC 1.1.1.399). Genes: CSQ86_03740 (A0A2M9HJN8)
  (2R)-3-phosphoglycerate + NAD(+) = 3-phosphooxypyruvate + NADH + H(+) [RHEA:12641]
  (R)-2-hydroxyglutarate + NAD(+) = 2-oxoglutarate + NADH + H(+) [RHEA:49612]
Step 2 of 3: phosphoserine transaminase (EC 2.6.1.52). Genes: serC (CSQ86_02515, A0A2M9HMX7)
  O-phospho-L-serine + 2-oxoglutarate = 3-phosphooxypyruvate + L-glutamate [RHEA:14329]
  4-(phosphooxy)-L-threonine + 2-oxoglutarate = (R)-3-hydroxy-2-oxo-4-phosphooxybutanoate + L-glutamate [RHEA:16573]
Step 3 of 3: phosphoserine phosphatase (EC 3.1.3.3). Genes: serB (CSQ86_03135, A0A2M9HMI1)
  O-phospho-D-serine + H2O = D-serine + phosphate [RHEA:24873]
  O-phospho-L-serine + H2O = L-serine + phosphate [RHEA:21208]

Pathway: L-serine biosynthesis (amino-acid biosynthesis) in Bifidobacterium felsineum.
